Organism: Citrus clementina
Source: MapMan bin assignment (PLAZA 5.0)

Genes assigned to this bin (1):
- LOC18051590 (xanthine dehydrogenase 1)

MapMan bin: Redox homeostasis > controlled reactive oxygen generation > xanthine dehydrogenase
Identifier: 10.1.2
Parent bin: Redox homeostasis > controlled reactive oxygen generation
